Organism: Streptomyces kanasensis. Proteins placed by automatic annotation (unreviewed entries).

Other members. Genes: ATE80_24060 (A0A117IV99)

Pathway: dTDP-L-rhamnose biosynthesis (carbohydrate biosynthesis) in Streptomyces kanasensis.
